Regulon: Pavir.1NG476400 targets (part 2 of 2)
Species: Panicum virgatum
Database: PlantRegMap
Method: promoter motif matches that lie in conserved elements or pass the FunTFBS conservation filter

Targets with a motif in a conserved element, continued:
Pavir.5KG315700, Pavir.5KG318400, Pavir.5KG321200, Pavir.5KG322600, Pavir.5KG325200, Pavir.5KG336600, Pavir.5KG337000, Pavir.5KG337100, Pavir.5KG338100, Pavir.5KG339400, Pavir.5KG341700, Pavir.5KG341800, Pavir.5KG342500, Pavir.5KG349700, Pavir.5KG353800, Pavir.5KG356700, Pavir.5KG358300, Pavir.5KG362300, Pavir.5KG376000, Pavir.5KG380400, Pavir.5KG389600, Pavir.5KG390800, Pavir.5KG395400, Pavir.5KG400800, Pavir.5KG405500,
Pavir.5KG411300, Pavir.5KG418600, Pavir.5KG426100, Pavir.5KG428500, Pavir.5KG440500, Pavir.5KG442000, Pavir.5KG444300, Pavir.5KG449300, Pavir.5KG463000, Pavir.5KG463300, Pavir.5KG467200, Pavir.5KG467900, Pavir.5KG470100, Pavir.5KG475400, Pavir.5KG482700, Pavir.5KG485000, Pavir.5KG491900, Pavir.5KG494500, Pavir.5KG498800, Pavir.5KG509700, Pavir.5KG511500, Pavir.5KG527500, Pavir.5KG527600, Pavir.5KG528100, Pavir.5KG537400,
Pavir.5KG537900, Pavir.5KG539700, Pavir.5KG540700, Pavir.5KG542300, Pavir.5KG546100, Pavir.5KG550700, Pavir.5KG553500, Pavir.5KG555300, Pavir.5KG556400, Pavir.5KG556800, Pavir.5KG556900, Pavir.5KG558300, Pavir.5KG558400, Pavir.5KG564500, Pavir.5KG570700, Pavir.5KG580800, Pavir.5KG590500, Pavir.5KG593800, Pavir.5KG596600, Pavir.5KG598400, Pavir.5KG603500, Pavir.5KG604200, Pavir.5KG613500, Pavir.5KG623200, Pavir.5KG627500,
Pavir.5KG629200, Pavir.5KG630900, Pavir.5KG643200, Pavir.5KG647900, Pavir.5KG648300, Pavir.5KG650600, Pavir.5KG650700, Pavir.5KG652500, Pavir.5KG653800, Pavir.5KG661300, Pavir.5KG662700, Pavir.5KG669400, Pavir.5KG673400, Pavir.5KG676900, Pavir.5KG684300, Pavir.5KG684500, Pavir.5KG689400, Pavir.5KG690500, Pavir.5KG691900, Pavir.5KG692300, Pavir.5KG699300, Pavir.5KG699800, Pavir.5KG702000, Pavir.5KG702800, Pavir.5KG706500,
Pavir.5KG711200, Pavir.5KG711300, Pavir.5KG714400, Pavir.5KG718200, Pavir.5KG722400, Pavir.5KG723700, Pavir.5KG723800, Pavir.5KG724600, Pavir.5KG725000, Pavir.5KG729200, Pavir.5KG731500, Pavir.5KG732500, Pavir.5KG734500, Pavir.5KG740000, Pavir.5KG758000, Pavir.5KG763500, Pavir.5KG768100, Pavir.5KG769000, Pavir.5KG771100, Pavir.5KG779400, Pavir.5NG000600, Pavir.5NG003000, Pavir.5NG007800, Pavir.5NG010900, Pavir.5NG013600,
Pavir.5NG016000, Pavir.5NG018400, Pavir.5NG018800, Pavir.5NG019300, Pavir.5NG027900, Pavir.5NG028500, Pavir.5NG030200, Pavir.5NG032200, Pavir.5NG032700, Pavir.5NG034100, Pavir.5NG035100, Pavir.5NG035200, Pavir.5NG036200, Pavir.5NG036300, Pavir.5NG045900, Pavir.5NG046300, Pavir.5NG048800, Pavir.5NG049100, Pavir.5NG049600, Pavir.5NG052400, Pavir.5NG055200, Pavir.5NG059400, Pavir.5NG068400, Pavir.5NG071600, Pavir.5NG071700,
Pavir.5NG075500, Pavir.5NG077100, Pavir.5NG084900, Pavir.5NG086300, Pavir.5NG088400, Pavir.5NG095500, Pavir.5NG102700, Pavir.5NG103200, Pavir.5NG103300, Pavir.5NG106300, Pavir.5NG107600, Pavir.5NG108700, Pavir.5NG112100, Pavir.5NG122700, Pavir.5NG123000, Pavir.5NG123600, Pavir.5NG124700, Pavir.5NG132000, Pavir.5NG137500, Pavir.5NG149300, Pavir.5NG149900, Pavir.5NG150200, Pavir.5NG153400, Pavir.5NG153700, Pavir.5NG154100,
Pavir.5NG154500, Pavir.5NG156800, Pavir.5NG159400, Pavir.5NG163900, Pavir.5NG164100, Pavir.5NG171600, Pavir.5NG184900, Pavir.5NG188700, Pavir.5NG191100, Pavir.5NG195100, Pavir.5NG195400, Pavir.5NG199100, Pavir.5NG200700, Pavir.5NG209900, Pavir.5NG210500, Pavir.5NG212900, Pavir.5NG214600, Pavir.5NG245100, Pavir.5NG246300, Pavir.5NG248500, Pavir.5NG252700, Pavir.5NG263300, Pavir.5NG276900, Pavir.5NG281000, Pavir.5NG285000,
Pavir.5NG286100, Pavir.5NG295000, Pavir.5NG299800, Pavir.5NG308500, Pavir.5NG311600, Pavir.5NG318800, Pavir.5NG328200, Pavir.5NG339200, Pavir.5NG344400, Pavir.5NG344600, Pavir.5NG345900, Pavir.5NG346000, Pavir.5NG347200, Pavir.5NG364900, Pavir.5NG375600, Pavir.5NG381800, Pavir.5NG383000, Pavir.5NG384100, Pavir.5NG386000, Pavir.5NG395900, Pavir.5NG397000, Pavir.5NG404500, Pavir.5NG405600, Pavir.5NG406700, Pavir.5NG406800,
Pavir.5NG408400, Pavir.5NG410100, Pavir.5NG414600, Pavir.5NG421000, Pavir.5NG424000, Pavir.5NG424900, Pavir.5NG433800, Pavir.5NG449800, Pavir.5NG453900, Pavir.5NG454700, Pavir.5NG465200, Pavir.5NG469700, Pavir.5NG473100, Pavir.5NG481600, Pavir.5NG483400, Pavir.5NG484000, Pavir.5NG490000, Pavir.5NG493300, Pavir.5NG493900, Pavir.5NG500100, Pavir.5NG500200, Pavir.5NG505200, Pavir.5NG521600, Pavir.5NG523400, Pavir.5NG523700,
Pavir.5NG525800, Pavir.5NG526500, Pavir.5NG527100, Pavir.5NG538900, Pavir.5NG546300, Pavir.5NG549900, Pavir.5NG551200, Pavir.5NG555400, Pavir.5NG556600, Pavir.5NG557700, Pavir.5NG560700, Pavir.5NG564700, Pavir.5NG571000, Pavir.5NG572700, Pavir.5NG575400, Pavir.5NG586800, Pavir.5NG591000, Pavir.5NG597200, Pavir.5NG597500, Pavir.5NG601800, Pavir.5NG603000, Pavir.5NG603100, Pavir.5NG604900, Pavir.5NG610300, Pavir.5NG612700,
Pavir.5NG622100, Pavir.5NG623800, Pavir.5NG623900, Pavir.5NG630300, Pavir.5NG630500, Pavir.5NG634600, Pavir.5NG634700, Pavir.5NG636300, Pavir.5NG637700, Pavir.5NG640200, Pavir.5NG644200, Pavir.5NG644300, Pavir.6KG005900, Pavir.6KG007800, Pavir.6KG018600, Pavir.6KG021100, Pavir.6KG025500, Pavir.6KG026700, Pavir.6KG034700, Pavir.6KG035400, Pavir.6KG039500, Pavir.6KG048400, Pavir.6KG050700, Pavir.6KG051000, Pavir.6KG051600,
Pavir.6KG052200, Pavir.6KG052900, Pavir.6KG053000, Pavir.6KG054500, Pavir.6KG067500, Pavir.6KG069200, Pavir.6KG075000, Pavir.6KG082500, Pavir.6KG094000, Pavir.6KG104100, Pavir.6KG119300, Pavir.6KG121000, Pavir.6KG127400, Pavir.6KG132300, Pavir.6KG133000, Pavir.6KG133100, Pavir.6KG133600, Pavir.6KG136000, Pavir.6KG136800, Pavir.6KG139000, Pavir.6KG157600, Pavir.6KG173900, Pavir.6KG205300, Pavir.6KG205600, Pavir.6KG223900,
Pavir.6KG229600, Pavir.6KG232800, Pavir.6KG253700, Pavir.6KG258700, Pavir.6KG262200, Pavir.6KG269100, Pavir.6KG269200, Pavir.6KG273300, Pavir.6KG280100, Pavir.6KG281600, Pavir.6KG286000, Pavir.6KG287400, Pavir.6KG289200, Pavir.6KG299000, Pavir.6KG299600, Pavir.6KG305200, Pavir.6KG307500, Pavir.6KG312400, Pavir.6KG314100, Pavir.6KG316200, Pavir.6KG322700, Pavir.6KG325000, Pavir.6KG326600, Pavir.6KG326900, Pavir.6KG333300,
Pavir.6KG335600, Pavir.6KG336100, Pavir.6KG337100, Pavir.6KG338000, Pavir.6KG339000, Pavir.6KG339100, Pavir.6KG341400, Pavir.6KG341800, Pavir.6KG343200, Pavir.6KG346000, Pavir.6KG347300, Pavir.6KG352600, Pavir.6KG353100, Pavir.6KG356400, Pavir.6KG360800, Pavir.6KG360900, Pavir.6KG362000, Pavir.6KG364400, Pavir.6KG374700, Pavir.6KG374800, Pavir.6KG375200, Pavir.6KG376200, Pavir.6KG376900, Pavir.6KG379800, Pavir.6KG387700,
Pavir.6KG392000, Pavir.6KG392100, Pavir.6KG392200, Pavir.6KG404000, Pavir.6KG409900, Pavir.6KG411800, Pavir.6KG415000, Pavir.6KG415800, Pavir.6NG003400, Pavir.6NG011600, Pavir.6NG019500, Pavir.6NG021600, Pavir.6NG024600, Pavir.6NG025600, Pavir.6NG030900, Pavir.6NG033900, Pavir.6NG034400, Pavir.6NG035200, Pavir.6NG046400, Pavir.6NG046800, Pavir.6NG052400, Pavir.6NG052700, Pavir.6NG072400, Pavir.6NG078900, Pavir.6NG082400,
Pavir.6NG084400, Pavir.6NG085300, Pavir.6NG096200, Pavir.6NG097200, Pavir.6NG099800, Pavir.6NG111700, Pavir.6NG119800, Pavir.6NG126700, Pavir.6NG129500, Pavir.6NG137800, Pavir.6NG138400, Pavir.6NG139500, Pavir.6NG139600, Pavir.6NG140700, Pavir.6NG143600, Pavir.6NG154200, Pavir.6NG161600, Pavir.6NG163100, Pavir.6NG164800, Pavir.6NG172900, Pavir.6NG180100, Pavir.6NG181500, Pavir.6NG181600, Pavir.6NG199500, Pavir.6NG205200,
Pavir.6NG215700, Pavir.6NG218300, Pavir.6NG233800, Pavir.6NG235000, Pavir.6NG235800, Pavir.6NG238300, Pavir.6NG239400, Pavir.6NG240600, Pavir.6NG247500, Pavir.6NG247600, Pavir.6NG250200, Pavir.6NG265700, Pavir.6NG266500, Pavir.6NG267900, Pavir.6NG269500, Pavir.6NG271600, Pavir.6NG273600, Pavir.6NG280100, Pavir.6NG281000, Pavir.6NG283600, Pavir.6NG283700, Pavir.6NG283900, Pavir.6NG284300, Pavir.6NG316300, Pavir.6NG317000,
Pavir.6NG322200, Pavir.6NG327200, Pavir.6NG338400, Pavir.6NG341600, Pavir.6NG341700, Pavir.6NG342100, Pavir.6NG349900, Pavir.6NG352900, Pavir.6NG360300, Pavir.6NG365000, Pavir.7KG003300, Pavir.7KG004400, Pavir.7KG036100, Pavir.7KG049900, Pavir.7KG050500, Pavir.7KG063900, Pavir.7KG072500, Pavir.7KG076600, Pavir.7KG084800, Pavir.7KG086600, Pavir.7KG087500, Pavir.7KG103000, Pavir.7KG105900, Pavir.7KG113500, Pavir.7KG115000,
Pavir.7KG121400, Pavir.7KG122600, Pavir.7KG124400, Pavir.7KG146500, Pavir.7KG151000, Pavir.7KG152800, Pavir.7KG154800, Pavir.7KG156600, Pavir.7KG157400, Pavir.7KG162700, Pavir.7KG162800, Pavir.7KG168300, Pavir.7KG175900, Pavir.7KG176500, Pavir.7KG180500, Pavir.7KG186700, Pavir.7KG187400, Pavir.7KG196800, Pavir.7KG200200, Pavir.7KG207300, Pavir.7KG223000, Pavir.7KG225000, Pavir.7KG234700, Pavir.7KG245700, Pavir.7KG254900,
Pavir.7KG256700, Pavir.7KG257700, Pavir.7KG264900, Pavir.7KG267800, Pavir.7KG279700, Pavir.7KG284100, Pavir.7KG288300, Pavir.7KG302100, Pavir.7KG306300, Pavir.7KG306400, Pavir.7KG307200, Pavir.7KG307300, Pavir.7KG313800, Pavir.7KG319900, Pavir.7KG322000, Pavir.7KG323200, Pavir.7KG333500, Pavir.7KG344500, Pavir.7KG346700, Pavir.7KG354100, Pavir.7KG355300, Pavir.7KG356900, Pavir.7KG358000, Pavir.7KG360600, Pavir.7KG361500,
Pavir.7KG367000, Pavir.7KG367700, Pavir.7KG379700, Pavir.7KG379800, Pavir.7KG380000, Pavir.7KG392200, Pavir.7KG412600, Pavir.7KG416900, Pavir.7KG420100, Pavir.7KG424700, Pavir.7KG432800, Pavir.7NG016600, Pavir.7NG019600, Pavir.7NG019800, Pavir.7NG029100, Pavir.7NG029300, Pavir.7NG029600, Pavir.7NG039600, Pavir.7NG041600, Pavir.7NG047100, Pavir.7NG065700, Pavir.7NG074800, Pavir.7NG081300, Pavir.7NG096300, Pavir.7NG102700,
Pavir.7NG103100, Pavir.7NG113400, Pavir.7NG113500, Pavir.7NG113600, Pavir.7NG113900, Pavir.7NG120500, Pavir.7NG134900, Pavir.7NG138400, Pavir.7NG142300, Pavir.7NG144200, Pavir.7NG166600, Pavir.7NG173900, Pavir.7NG178000, Pavir.7NG184300, Pavir.7NG185000, Pavir.7NG186200, Pavir.7NG186700, Pavir.7NG190900, Pavir.7NG199100, Pavir.7NG214000, Pavir.7NG224800, Pavir.7NG226000, Pavir.7NG226600, Pavir.7NG226900, Pavir.7NG230700,
Pavir.7NG230800, Pavir.7NG234900, Pavir.7NG245100, Pavir.7NG246800, Pavir.7NG251800, Pavir.7NG253600, Pavir.7NG262800, Pavir.7NG263500, Pavir.7NG269000, Pavir.7NG272500, Pavir.7NG274100, Pavir.7NG274700, Pavir.7NG277800, Pavir.7NG278000, Pavir.7NG282100, Pavir.7NG292000, Pavir.7NG308800, Pavir.7NG308900, Pavir.7NG332000, Pavir.7NG338400, Pavir.7NG341500, Pavir.7NG343200, Pavir.7NG345700, Pavir.7NG347500, Pavir.7NG351800,
Pavir.7NG359500, Pavir.7NG360400, Pavir.7NG362600, Pavir.7NG373700, Pavir.7NG375900, Pavir.7NG379700, Pavir.7NG396100, Pavir.7NG397000, Pavir.7NG398400, Pavir.7NG406600, Pavir.7NG413800, Pavir.7NG421500, Pavir.7NG426500, Pavir.7NG426900, Pavir.7NG429100, Pavir.7NG433900, Pavir.7NG440500, Pavir.7NG445400, Pavir.8KG004100, Pavir.8KG005800, Pavir.8KG010000, Pavir.8KG016100, Pavir.8KG025300, Pavir.8KG027600, Pavir.8KG034500,
Pavir.8KG044600, Pavir.8KG053600, Pavir.8KG067000, Pavir.8KG079100, Pavir.8KG080900, Pavir.8KG082200, Pavir.8KG084100, Pavir.8KG087700, Pavir.8KG104500, Pavir.8KG107800, Pavir.8KG113100, Pavir.8KG116500, Pavir.8KG126800, Pavir.8KG134500, Pavir.8KG139100, Pavir.8KG143000, Pavir.8KG176900, Pavir.8KG177300, Pavir.8KG191600, Pavir.8KG198000, Pavir.8KG210400, Pavir.8KG213500, Pavir.8KG271500, Pavir.8KG278800, Pavir.8KG279900,
Pavir.8KG287500, Pavir.8KG288000, Pavir.8KG289800, Pavir.8KG312300, Pavir.8KG312700, Pavir.8KG314900, Pavir.8KG323300, Pavir.8KG330700, Pavir.8KG341900, Pavir.8KG350600, Pavir.8KG350700, Pavir.8KG384300, Pavir.8KG386000, Pavir.8KG395600, Pavir.8KG396300, Pavir.8KG397400, Pavir.8NG009600, Pavir.8NG009900, Pavir.8NG010200, Pavir.8NG012700, Pavir.8NG015100, Pavir.8NG019100, Pavir.8NG040900, Pavir.8NG052800, Pavir.8NG053200,
Pavir.8NG060700, Pavir.8NG062700, Pavir.8NG067600, Pavir.8NG072700, Pavir.8NG091000, Pavir.8NG092400, Pavir.8NG093000, Pavir.8NG098000, Pavir.8NG100200, Pavir.8NG100500, Pavir.8NG105900, Pavir.8NG107800, Pavir.8NG115200, Pavir.8NG124400, Pavir.8NG125200, Pavir.8NG128500, Pavir.8NG149200, Pavir.8NG169400, Pavir.8NG182900, Pavir.8NG197800, Pavir.8NG207400, Pavir.8NG209800, Pavir.8NG212600, Pavir.8NG215600, Pavir.8NG217600,
Pavir.8NG224900, Pavir.8NG253400, Pavir.8NG256500, Pavir.8NG271300, Pavir.8NG271600, Pavir.8NG342000, Pavir.8NG355100, Pavir.9KG000600, Pavir.9KG006200, Pavir.9KG006800, Pavir.9KG008300, Pavir.9KG016000, Pavir.9KG017300, Pavir.9KG019100, Pavir.9KG019200, Pavir.9KG024600, Pavir.9KG026500, Pavir.9KG026900, Pavir.9KG036000, Pavir.9KG038700, Pavir.9KG041200, Pavir.9KG044700, Pavir.9KG053000, Pavir.9KG053400, Pavir.9KG055400,
Pavir.9KG056400, Pavir.9KG061100, Pavir.9KG061300, Pavir.9KG062800, Pavir.9KG065400, Pavir.9KG066700, Pavir.9KG066800, Pavir.9KG084600, Pavir.9KG092300, Pavir.9KG098300, Pavir.9KG098400, Pavir.9KG112500, Pavir.9KG116400, Pavir.9KG125900, Pavir.9KG126000, Pavir.9KG132400, Pavir.9KG137400, Pavir.9KG137700, Pavir.9KG138600, Pavir.9KG139300, Pavir.9KG140300, Pavir.9KG146200, Pavir.9KG157400, Pavir.9KG158000, Pavir.9KG158900,
Pavir.9KG159600, Pavir.9KG161500, Pavir.9KG164400, Pavir.9KG169100, Pavir.9KG173400, Pavir.9KG176200, Pavir.9KG178300, Pavir.9KG181300, Pavir.9KG181800, Pavir.9KG182400, Pavir.9KG186300, Pavir.9KG187600, Pavir.9KG195000, Pavir.9KG198500, Pavir.9KG198600, Pavir.9KG201400, Pavir.9KG205100, Pavir.9KG210400, Pavir.9KG211400, Pavir.9KG222100, Pavir.9KG222200, Pavir.9KG223700, Pavir.9KG226200, Pavir.9KG230400, Pavir.9KG233100,
Pavir.9KG234000, Pavir.9KG237300, Pavir.9KG239500, Pavir.9KG246600, Pavir.9KG264000, Pavir.9KG275200, Pavir.9KG285200, Pavir.9KG285500, Pavir.9KG290600, Pavir.9KG305100, Pavir.9KG307700, Pavir.9KG311900, Pavir.9KG312000, Pavir.9KG312300, Pavir.9KG315900, Pavir.9KG336300, Pavir.9KG337000, Pavir.9KG337300, Pavir.9KG344900, Pavir.9KG345000, Pavir.9KG345100, Pavir.9KG346000, Pavir.9KG346100, Pavir.9KG348800, Pavir.9KG348900,
Pavir.9KG358900, Pavir.9KG359100, Pavir.9KG359200, Pavir.9KG360400, Pavir.9KG361200, Pavir.9KG365700, Pavir.9KG366100, Pavir.9KG372400, Pavir.9KG378200, Pavir.9KG383000, Pavir.9KG392600, Pavir.9KG393000, Pavir.9KG393400, Pavir.9KG393800, Pavir.9KG394700, Pavir.9KG399400, Pavir.9KG406800, Pavir.9KG407000, Pavir.9KG410200, Pavir.9KG410600, Pavir.9KG424300, Pavir.9KG426200, Pavir.9KG427400, Pavir.9KG434600, Pavir.9KG440100,
Pavir.9KG450100, Pavir.9KG450700, Pavir.9KG451000, Pavir.9KG451200, Pavir.9KG455100, Pavir.9KG456200, Pavir.9KG456800, Pavir.9KG457400, Pavir.9KG464000, Pavir.9KG466000, Pavir.9KG468700, Pavir.9KG469200, Pavir.9KG470800, Pavir.9KG474100, Pavir.9KG474200, Pavir.9KG475100, Pavir.9KG484000, Pavir.9KG484100, Pavir.9KG485000, Pavir.9KG488600, Pavir.9KG489700, Pavir.9KG496900, Pavir.9KG506600, Pavir.9KG509000, Pavir.9KG510700,
Pavir.9KG514600, Pavir.9KG515400, Pavir.9KG519100, Pavir.9KG519200, Pavir.9KG521000, Pavir.9KG526000, Pavir.9KG540400, Pavir.9KG540500, Pavir.9KG544600, Pavir.9KG547300, Pavir.9KG549800, Pavir.9KG551000, Pavir.9KG556400, Pavir.9KG562500, Pavir.9KG563900, Pavir.9KG564800, Pavir.9KG565600, Pavir.9KG566400, Pavir.9KG566500, Pavir.9KG567500, Pavir.9KG568700, Pavir.9KG570100, Pavir.9KG571200, Pavir.9KG588800, Pavir.9KG589700,
Pavir.9KG594300, Pavir.9KG595500, Pavir.9KG601600, Pavir.9KG601900, Pavir.9KG602100, Pavir.9KG603200, Pavir.9KG606800, Pavir.9KG622000, Pavir.9KG625300, Pavir.9KG633600, Pavir.9KG635500, Pavir.9KG635600, Pavir.9KG635700, Pavir.9KG635800, Pavir.9KG635900, Pavir.9KG636500, Pavir.9KG642400, Pavir.9KG649100, Pavir.9KG650900, Pavir.9KG653500, Pavir.9KG656200, Pavir.9NG000500, Pavir.9NG011100, Pavir.9NG011200, Pavir.9NG013800,
Pavir.9NG016700, Pavir.9NG020900, Pavir.9NG023600, Pavir.9NG025700, Pavir.9NG027500, Pavir.9NG027700, Pavir.9NG028100, Pavir.9NG028200, Pavir.9NG042000, Pavir.9NG042900, Pavir.9NG043000, Pavir.9NG051500, Pavir.9NG052300, Pavir.9NG056100, Pavir.9NG056300, Pavir.9NG056600, Pavir.9NG064100, Pavir.9NG064600, Pavir.9NG068300, Pavir.9NG074800, Pavir.9NG075800, Pavir.9NG077000, Pavir.9NG077100, Pavir.9NG078700, Pavir.9NG084800,
Pavir.9NG100800, Pavir.9NG110300, Pavir.9NG112800, Pavir.9NG112900, Pavir.9NG114300, Pavir.9NG117600, Pavir.9NG118600, Pavir.9NG119100, Pavir.9NG125200, Pavir.9NG127000, Pavir.9NG128000, Pavir.9NG129000, Pavir.9NG132700, Pavir.9NG135500, Pavir.9NG135600, Pavir.9NG146000, Pavir.9NG146100, Pavir.9NG150900, Pavir.9NG151700, Pavir.9NG154900, Pavir.9NG159500, Pavir.9NG169100, Pavir.9NG171700, Pavir.9NG177000, Pavir.9NG177300,
Pavir.9NG192500, Pavir.9NG209700, Pavir.9NG213200, Pavir.9NG220800, Pavir.9NG222700, Pavir.9NG241300, Pavir.9NG243000, Pavir.9NG253300, Pavir.9NG254400, Pavir.9NG254500, Pavir.9NG254900, Pavir.9NG264700, Pavir.9NG267300, Pavir.9NG268400, Pavir.9NG272100, Pavir.9NG272200, Pavir.9NG277200, Pavir.9NG278500, Pavir.9NG278600, Pavir.9NG281100, Pavir.9NG290300, Pavir.9NG293300, Pavir.9NG293400, Pavir.9NG294400, Pavir.9NG304600,
Pavir.9NG308200, Pavir.9NG309600, Pavir.9NG311100, Pavir.9NG315200, Pavir.9NG315900, Pavir.9NG320400, Pavir.9NG326600, Pavir.9NG327300, Pavir.9NG341100, Pavir.9NG345400, Pavir.9NG346400, Pavir.9NG349600, Pavir.9NG354000, Pavir.9NG362400, Pavir.9NG362600, Pavir.9NG366100, Pavir.9NG366400, Pavir.9NG368200, Pavir.9NG370500, Pavir.9NG374400, Pavir.9NG382200, Pavir.9NG382300, Pavir.9NG392700, Pavir.9NG393000, Pavir.9NG394700,
Pavir.9NG405400, Pavir.9NG413300, Pavir.9NG438400, Pavir.9NG439300, Pavir.9NG442500, Pavir.9NG456400, Pavir.9NG460200, Pavir.9NG466300, Pavir.9NG469000, Pavir.9NG469100, Pavir.9NG469200, Pavir.9NG470100, Pavir.9NG470200, Pavir.9NG472900, Pavir.9NG479500, Pavir.9NG484600, Pavir.9NG491700, Pavir.9NG500000, Pavir.9NG508500, Pavir.9NG512500, Pavir.9NG513100, Pavir.9NG514200, Pavir.9NG518300, Pavir.9NG521100, Pavir.9NG532300,
Pavir.9NG532400, Pavir.9NG533500, Pavir.9NG533600, Pavir.9NG535300, Pavir.9NG543500, Pavir.9NG553800, Pavir.9NG564700, Pavir.9NG565300, Pavir.9NG565900, Pavir.9NG567200, Pavir.9NG573100, Pavir.9NG580600, Pavir.9NG583400, Pavir.9NG584500, Pavir.9NG585800, Pavir.9NG610700, Pavir.9NG617700, Pavir.9NG619100, Pavir.9NG621100, Pavir.9NG621500, Pavir.9NG626900, Pavir.9NG628700, Pavir.9NG629800, Pavir.9NG630200, Pavir.9NG637300,
Pavir.9NG639000, Pavir.9NG641800, Pavir.9NG647400, Pavir.9NG656600, Pavir.9NG663800, Pavir.9NG664600, Pavir.9NG669700, Pavir.9NG670800, Pavir.9NG680400, Pavir.9NG680500, Pavir.9NG681100, Pavir.9NG681200, Pavir.9NG682100, Pavir.9NG687500, Pavir.9NG692600, Pavir.9NG699700, Pavir.9NG699900, Pavir.9NG708000, Pavir.9NG713100, Pavir.9NG713600, Pavir.9NG714000, Pavir.9NG714400, Pavir.9NG740500, Pavir.9NG742000, Pavir.9NG747700,
Pavir.9NG758600, Pavir.9NG760400, Pavir.9NG760700, Pavir.9NG783300, Pavir.9NG792400, Pavir.9NG792700, Pavir.9NG794900, Pavir.9NG804100, Pavir.9NG807100, Pavir.9NG809500, Pavir.9NG816400, Pavir.9NG826000, Pavir.9NG826900, Pavir.9NG827000, Pavir.9NG827800, Pavir.9NG831000, Pavir.9NG834800, Pavir.9NG840000, Pavir.9NG840600, Pavir.9NG841600, Pavir.9NG844500, Pavir.9NG849400, Pavir.9NG849500, Pavir.9NG855100, Pavir.J008700,
Pavir.J008900, Pavir.J019000, Pavir.J024200, Pavir.J038100, Pavir.J042800, Pavir.J070700, Pavir.J072600, Pavir.J086200, Pavir.J086300, Pavir.J095300, Pavir.J096000, Pavir.J096800, Pavir.J106600, Pavir.J112100, Pavir.J126100, Pavir.J137800, Pavir.J139100, Pavir.J140700, Pavir.J161000, Pavir.J179800, Pavir.J181800, Pavir.J184200, Pavir.J185600, Pavir.J187500, Pavir.J199600,
Pavir.J203300, Pavir.J204700, Pavir.J205400, Pavir.J205700, Pavir.J206400, Pavir.J207600, Pavir.J207700, Pavir.J220300, Pavir.J222600, Pavir.J229800, Pavir.J230000, Pavir.J239800, Pavir.J249400, Pavir.J263400, Pavir.J266000, Pavir.J266400, Pavir.J267600, Pavir.J267800, Pavir.J269400, Pavir.J271500, Pavir.J290900, Pavir.J295800, Pavir.J296000, Pavir.J304800, Pavir.J323300,
Pavir.J344600, Pavir.J353500, Pavir.J365100, Pavir.J372700, Pavir.J373900, Pavir.J379200, Pavir.J379900, Pavir.J381800, Pavir.J401300, Pavir.J401700, Pavir.J401800, Pavir.J402700, Pavir.J403000, Pavir.J417000, Pavir.J424900, Pavir.J425000, Pavir.J426000, Pavir.J426100, Pavir.J435100, Pavir.J435400, Pavir.J436200, Pavir.J458500, Pavir.J460800, Pavir.J461500, Pavir.J462400,
Pavir.J462600, Pavir.J463700, Pavir.J466200, Pavir.J466300, Pavir.J469400, Pavir.J482800, Pavir.J482900, Pavir.J485100, Pavir.J485200, Pavir.J488000, Pavir.J489700, Pavir.J491200, Pavir.J495200, Pavir.J495500, Pavir.J495600, Pavir.J500900, Pavir.J503200, Pavir.J503500, Pavir.J504400, Pavir.J504500, Pavir.J504600, Pavir.J505800, Pavir.J514700, Pavir.J515700, Pavir.J528800,
Pavir.J531000, Pavir.J531100, Pavir.J532900, Pavir.J535500, Pavir.J546300, Pavir.J548000, Pavir.J548300, Pavir.J548500, Pavir.J548600, Pavir.J548900, Pavir.J550300, Pavir.J553800, Pavir.J562800, Pavir.J575500, Pavir.J581900, Pavir.J583600, Pavir.J587500, Pavir.J597500, Pavir.J599200, Pavir.J603600, Pavir.J613600, Pavir.J619400, Pavir.J619800, Pavir.J620100, Pavir.J627200,
Pavir.J641800, Pavir.J642100, Pavir.J642400, Pavir.J675900, Pavir.J687500, Pavir.J708400, Pavir.J716700, Pavir.J739100, Pavir.J755700, Pavir.J755800, Pavir.J756200, Pavir.J756600
